A KEGG organism pathway
Organism: Providencia xihuensis (Prokaryotes > Bacteria > Enterobacteria > Providencia)
The steps and any description are KEGG's general ones. This genome's genes are matched to them by orthology.
Only part of this genome's gene assignments is listed here.

## Genes
gapA (ACE2AL_09840): glyceraldehyde 3-phosphate dehydrogenase (phosphorylating) [K00134; EC 1.2.1.12]
sctI (ACE2AL_00720): type III secretion system protein [K22487]

The pathway described above: Pathogenic Escherichia coli infection - Providencia xihuensis
KEGG pathway pxh05130
Class: Human Diseases > Infectious disease: bacterial
